Delftia sp. 11MD
================

Carbohydrate-active enzymes of this genome, by CAZy family (locus or protein name [GenBank protein]).
Taxonomy ID: 3435885
Lineage: cellular organisms; Bacteria; Pseudomonadati; Pseudomonadota; Betaproteobacteria; Burkholderiales; Comamonadaceae; Delftia; unclassified Delftia
Glycoside Hydrolases (GH) in 20 proteins; GlycosylTransferases (GT) in 34 proteins; Carbohydrate Esterases (CE) in 3 proteins; Carbohydrate-Binding Modules (CBM) in 6 proteins

GH3 (1): ACRSCF_07055 (NagZ) [XVG22024.1]
GH19 (1): ACRSCF_14350 [XVG23396.1]
GH23 (4): ACRSCF_08565 [XVG22318.1]; ACRSCF_07895 [XVG22186.1]; ACRSCF_26725 [XVG19939.1]; ACRSCF_05835 [XVG21793.1]
GH23+CBM50 (1): ACRSCF_08870 [XVG22370.1]
GH24 (3): ACRSCF_18530 [XVG18386.1]; ACRSCF_10245 [XVG22622.1]; ACRSCF_16130 [XVG17925.1]
GH73 (1): ACRSCF_03025 (FlgJ) [XVG21259.1]
GH102 (1): ACRSCF_29330 (MltA) [XVG20436.1]
GH103 (2): ACRSCF_21545 (MltB) [XVG18946.1]; ACRSCF_23380 [XVG19296.1]
GH108 (1): ACRSCF_24865 [XVG19577.1]
GH135 (1): ACRSCF_05675 [XVG21765.1]
GH166+CE21 (1): ACRSCF_05535 [XVG21737.1]
GHnc (3): ACRSCF_20370 [XVG18723.1]; ACRSCF_12745 [XVG23101.1]; ACRSCF_20000 [XVG18660.1]
GT2 (7): ACRSCF_05180 [XVG21669.1]; ACRSCF_02700 [XVG21194.1]; ACRSCF_03580 [XVG21356.1]; ACRSCF_16155 [XVG17930.1]; ACRSCF_01755 [XVG21018.1]; ACRSCF_26430 [XVG19882.1]; ACRSCF_03845 [XVG21406.1]
GT2+GTnc (1): ACRSCF_26435 [XVG19883.1]
GT4 (4): ACRSCF_01750 [XVG21017.1]; ACRSCF_05560 (PelF) [XVG21742.1]; ACRSCF_23185 [XVG19258.1]; ACRSCF_05230 [XVG21679.1]
GT4+GT2 (1): ACRSCF_05235 [XVG21680.1]
GT19 (1): ACRSCF_08680 (LpxB) [XVG22336.1]
GT20 (1): ACRSCF_03865 [XVG21410.1]
GT28 (1): ACRSCF_25830 (MurG) [XVG19766.1]
GT30 (1): ACRSCF_13700 [XVG23276.1]
GT41 (2): ACRSCF_02980 [XVG21250.1]; ACRSCF_02925 [XVG21239.1]
GT51 (4): ACRSCF_25775 (MtgA) [XVG19755.1]; ACRSCF_06755 (PbpC) [XVG21965.1]; ACRSCF_05360 [XVG21704.1]; ACRSCF_29105 [XVG20393.1]
GT104 (1): ACRSCF_18765 (EarP) [XVG18432.1]
GT119 (2): ACRSCF_25835 (FtsW) [XVG23689.1]; ACRSCF_25750 (RodA) [XVG19750.1]
GT121 (1): ACRSCF_01745 [XVG21016.1]
GTnc (5): ACRSCF_01740 [XVG21015.1]; ACRSCF_05225 [XVG21678.1]; ACRSCF_17995 [XVG18284.1]; ACRSCF_01760 [XVG21019.1]; ACRSCF_05220 [XVG21677.1]
CE4 (1): ACRSCF_22940 (PuuE) [XVG19210.1]
CE11 (1): ACRSCF_25800 (LpxC) [XVG19760.1]
CBM13 (1): ACRSCF_14710 [XVG23467.1]
CBM50 (4): ACRSCF_06160 [XVG21853.1]; ACRSCF_29375 [XVG20445.1]; ACRSCF_08180 [XVG22243.1]; ACRSCF_26540 (LysM) [XVG19902.1]